Cellular respiration > oxidative phosphorylation > NADH dehydrogenase complex > non-core modules > component P2
Oropetium thomaeum, MapMan bin assignment (PLAZA 5.0)

Identifier: 2.4.1.4.9
Parent bin: Cellular respiration > oxidative phosphorylation > NADH dehydrogenase complex > non-core modules

Genes assigned to this bin (1):
- Ot_Chr2_g06332
